One subsystem of AGORA2 Bacillus velezensis AS433, a genome-scale metabolic model of Bacillus velezensis AS433, version 2.01: 3 reactions and 2 genes.

1. Choline-TMA lyase, EC 4.3.99.4
   Choline -> Acetaldehyde + trimethylamine  (cytosol)

2. NG,NG-Dimethyl-L-arginine dimethylamidohydrolase, EC 3.5.3.18
   NG,NG-Dimethyl-L-arginine + H2O <-> L-citrulline + Dimethylamine  (cytosol)
   Genes: Bacillus_velezensis_AS433__.RAST.CDS.1375

3. Peptide-methionine thioredoxin-disulfide S-oxidoreductase
   H2O + Peptide-L-methionine + Oxidized thioredoxin <-> Peptide-L-methionine (R)-S-oxide + Reduced thioredoxin  (cytosol)
   Genes: Bacillus_velezensis_AS433__.RAST.CDS.2125

Genes: Bacillus_velezensis_AS433__.RAST.CDS.1375, Bacillus_velezensis_AS433__.RAST.CDS.2125

Subsystem: Others